4-aminobutanoate degradation in Pomacea canaliculata

Class: Amino-acid degradation. Proteins placed by automatic annotation (unreviewed entries).

Other members. Genes: C0Q70_15304 (A0A2T7NUF4)
